DTMP biosynthesis via salvage pathway in Sparus aurata

Class: Pyrimidine metabolism. Proteins placed by automatic annotation (unreviewed entries).

Sub-pathway: dTMP from thymine
Step 1 of 2: thymidine phosphorylase (EC 2.4.2.4); pyrimidine-nucleoside phosphorylase (EC 2.4.2.2). Genes: TYMP (A0A671W724)
  thymidine + phosphate = 2-deoxy-alpha-D-ribose 1-phosphate + thymine [RHEA:16037]
